Pathway: Glycolysis / Gluconeogenesis - Dickeya fangzhongdai DSM 101947
KEGG pathway dfn00010
Organism: Dickeya fangzhongdai DSM 101947 (Prokaryotes > Bacteria > Enterobacteria > Dickeya)
The steps and any description are KEGG's general ones. This genome's genes are matched to them by orthology.
Class: Metabolism > Carbohydrate metabolism

Glycolysis is the process of converting glucose into pyruvate and generating small amounts of ATP (energy) and NADH (reducing power). It is a central pathway that produces important precursor metabolites: six-carbon compounds of glucose-6P and fructose-6P and three-carbon compounds of glycerone-P, glyceraldehyde-3P, glycerate-3P, phosphoenolpyruvate, and pyruvate. Acetyl-CoA, another important precursor metabolite, is produced by oxidative decarboxylation of pyruvate. When the enzyme genes of this pathway are examined in completely sequenced genomes, the reaction steps of three-carbon compounds from glycerone-P to pyruvate form a conserved core module, which is found in almost all organisms and which sometimes contains operon structures in bacterial genomes. Gluconeogenesis is a synthesis pathway of glucose from noncarbohydrate precursors. It is essentially a reversal of glycolysis with minor variations of alternative paths.

Glycolysis (Embden-Meyerhof pathway), glucose => pyruvate (module M00001, complete in this genome):
1) alpha-D-Glucose => alpha-D-Glucose 6-phosphate. ATP + alpha-D-Glucose <=> ADP + alpha-D-Glucose 6-phosphate (R01786, EC 2.7.1.2). Catalysed by glucokinase: CVE23_00185.
2) alpha-D-Glucose 6-phosphate <=> D-Fructose 6-phosphate (R13199, EC 5.3.1.9). Catalysed by glucose-6-phosphate isomerase: CVE23_19970.
3) D-Fructose 6-phosphate => D-Fructose 1,6-bisphosphate. ATP + D-Fructose 6-phosphate <=> ADP + D-Fructose 1,6-bisphosphate (R00756, EC 2.7.1.11). Catalysed by 6-phosphofructokinase 1: pfkA (CVE23_21350).
4) D-Fructose 1,6-bisphosphate <=> Glycerone phosphate + D-Glyceraldehyde 3-phosphate (R01068, EC 4.1.2.13). Catalysed by fructose-bisphosphate aldolase, class II: CVE23_19360.
5) Glycerone phosphate <=> D-Glyceraldehyde 3-phosphate. D-Glyceraldehyde 3-phosphate <=> Glycerone phosphate (R01015, EC 5.3.1.1). Catalysed by triosephosphate isomerase (TIM): CVE23_21325.
6) D-Glyceraldehyde 3-phosphate <=> 3-Phospho-D-glyceroyl phosphate. D-Glyceraldehyde 3-phosphate + Orthophosphate + NAD+ <=> 3-Phospho-D-glyceroyl phosphate + NADH + H+ (R01061, EC 1.2.1.12). Catalysed by glyceraldehyde 3-phosphate dehydrogenase (phosphorylating): CVE23_10805.
7) 3-Phospho-D-glyceroyl phosphate <=> 3-Phospho-D-glycerate. ATP + 3-Phospho-D-glycerate <=> ADP + 3-Phospho-D-glyceroyl phosphate (R01512, EC 2.7.2.3). Catalysed by phosphoglycerate kinase: CVE23_19365.
8) 3-Phospho-D-glycerate <=> 2-Phospho-D-glycerate. 2-Phospho-D-glycerate <=> 3-Phospho-D-glycerate (R01518, EC 5.4.2.11). Catalysed by 2,3-bisphosphoglycerate-dependent phosphoglycerate mutase: CVE23_06990; 2,3-bisphosphoglycerate-dependent phosphoglycerate mutase: CVE23_19290.
9) 2-Phospho-D-glycerate <=> Phosphoenolpyruvate. 2-Phospho-D-glycerate <=> Phosphoenolpyruvate + H2O (R00658, EC 4.2.1.11). Catalysed by enolase 1/2/3: CVE23_17740.
10) Phosphoenolpyruvate => Pyruvate. ATP + Pyruvate <=> ADP + Phosphoenolpyruvate (R00200, EC 2.7.1.40). Catalysed by pyruvate kinase: pyk (CVE23_10660), CVE23_13475.

Gluconeogenesis, oxaloacetate => fructose-6P (module M00003, complete in this genome):
1) Oxaloacetate => Phosphoenolpyruvate. ATP + Oxaloacetate <=> ADP + Phosphoenolpyruvate + CO2 (R00341, EC 4.1.1.49). Catalysed by phosphoenolpyruvate carboxykinase (ATP): pckA (CVE23_20585).
2) Phosphoenolpyruvate <=> 2-Phospho-D-glycerate. Reaction R00658 (CVE23_17740), as in step 9 of module M00001.
3) 2-Phospho-D-glycerate <=> 3-Phospho-D-glycerate. Reaction R01518 (CVE23_06990, CVE23_19290), as in step 8 of module M00001.
4) 3-Phospho-D-glycerate <=> 3-Phospho-D-glyceroyl phosphate. Reaction R01512 (CVE23_19365), as in step 7 of module M00001.
5) 3-Phospho-D-glyceroyl phosphate <=> D-Glyceraldehyde 3-phosphate. Reaction R01061 (CVE23_10805), as in step 6 of module M00001.
6) D-Glyceraldehyde 3-phosphate <=> Glycerone phosphate. Reaction R01015 (CVE23_21325), as in step 5 of module M00001.
7) Glycerone phosphate + D-Glyceraldehyde 3-phosphate <=> D-Fructose 1,6-bisphosphate. Reaction R01068 (CVE23_19360), as in step 4 of module M00001.
8) D-Fructose 1,6-bisphosphate => D-Fructose 6-phosphate. D-Fructose 1,6-bisphosphate + H2O <=> D-Fructose 6-phosphate + Orthophosphate (R00762, EC 3.1.3.11). Catalysed by fructose-1,6-bisphosphatase II: glpX (CVE23_21305); fructose-1,6-bisphosphatase I: CVE23_19430.

Pyruvate oxidation, pyruvate => acetyl-CoA (module M00307, complete in this genome):
1) Pyruvate + Thiamin diphosphate => 2-(alpha-Hydroxyethyl)thiamine diphosphate. Pyruvate + Thiamin diphosphate <=> 2-(alpha-Hydroxyethyl)thiamine diphosphate + CO2 (R00014, EC 1.2.4.1). Catalysed by pyruvate dehydrogenase E1 component: aceE (CVE23_18740).
2) 2-(alpha-Hydroxyethyl)thiamine diphosphate + Enzyme N6-(lipoyl)lysine <=> [Dihydrolipoyllysine-residue acetyltransferase] S-acetyldihydrolipoyllysine + Thiamin diphosphate (R03270, EC 1.2.4.1). Catalysed by pyruvate dehydrogenase E1 component: aceE.
3) [Dihydrolipoyllysine-residue acetyltransferase] S-acetyldihydrolipoyllysine <=> Acetyl-CoA + Enzyme N6-(dihydrolipoyl)lysine. Acetyl-CoA + Enzyme N6-(dihydrolipoyl)lysine <=> CoA + [Dihydrolipoyllysine-residue acetyltransferase] S-acetyldihydrolipoyllysine (R02569, EC 2.3.1.12). Catalysed by pyruvate dehydrogenase E2 component (dihydrolipoyllysine-residue acetyltransferase): aceF (CVE23_18735).
- Alternative to steps 1-3: Pyruvate => Acetyl-CoA. Pyruvate + CoA + NAD+ <=> Acetyl-CoA + CO2 + NADH + H+ (R00209, EC 1.2.1.104). Catalysed by pyruvate dehydrogenase E1 component: aceE; dihydrolipoyl dehydrogenase: lpdA (CVE23_18730); pyruvate dehydrogenase E2 component (dihydrolipoyllysine-residue acetyltransferase): aceF. Alternatively: 2 Reduced ferredoxin + Acetyl-CoA + CO2 + 2 H+ <=> 2 Oxidized ferredoxin + Pyruvate + CoA (R01196, EC 1.2.7.1). Catalysed by pyruvate-ferredoxin/flavodoxin oxidoreductase: nifJ (CVE23_04120), nifJ (CVE23_09225), nifJ (CVE23_19800). Alternatively: Pyruvate + CoA + Oxidized flavodoxin <=> Acetyl-CoA + CO2 + Reduced flavodoxin (R10866, EC 1.2.8.1). Catalysed by pyruvate-ferredoxin/flavodoxin oxidoreductase: nifJ.
4) Enzyme N6-(dihydrolipoyl)lysine <=> Enzyme N6-(lipoyl)lysine. Enzyme N6-(dihydrolipoyl)lysine + NAD+ <=> Enzyme N6-(lipoyl)lysine + NADH + H+ (R07618, EC 1.8.1.4). Catalysed by dihydrolipoyl dehydrogenase: lpdA.

Further reactions:
- alpha-D-Glucose <=> beta-D-Glucose (R01602, EC 5.1.3.3). Catalysed by aldose 1-epimerase: galM (CVE23_07020).
- beta-D-Glucose => beta-D-Glucose 6-phosphate. ATP + beta-D-Glucose <=> ADP + beta-D-Glucose 6-phosphate (R01600, EC 2.7.1.2). Catalysed by glucokinase: CVE23_00185.
- alpha-D-Glucose 6-phosphate <=> beta-D-Glucose 6-phosphate (R02739, EC 5.1.3.15, 5.3.1.9). Catalysed by glucose-6-phosphate 1-epimerase: CVE23_10800; glucose-6-phosphate isomerase: CVE23_19970.
- alpha-D-Glucose 6-phosphate <=> beta-D-Fructose 6-phosphate (R02740, EC 5.3.1.9). Catalysed by glucose-6-phosphate isomerase: CVE23_19970.
- Pyruvate <=> Phosphoenolpyruvate. ATP + Pyruvate + H2O <=> AMP + Phosphoenolpyruvate + Orthophosphate (R00199, EC 2.7.9.2). Catalysed by pyruvate, water dikinase: CVE23_13545.
- Acetate => Acetyl-CoA. ATP + Acetate + CoA <=> AMP + Diphosphate + Acetyl-CoA (R00235, EC 6.2.1.1). Catalysed by acetyl-CoA synthetase: acs (CVE23_04005).
- Acetaldehyde <=> Acetate. Acetaldehyde + NADP+ + H2O <=> Acetate + NADPH + H+ (R00711, EC 1.2.1.-). Catalysed by aldehyde dehydrogenase: CVE23_00390.
- Ethanol <=> Acetaldehyde. Ethanol + NADP+ <=> Acetaldehyde + NADPH + H+ (R00746, EC 1.1.1.2). Catalysed by alcohol dehydrogenase (NADP+): CVE23_01410.
- Ethanol <=> Acetaldehyde. Ethanol + NAD+ <=> Acetaldehyde + NADH + H+ (R00754, EC 1.1.1.1). Catalysed by S-(hydroxymethyl)glutathione dehydrogenase / alcohol dehydrogenase: CVE23_09720; acetaldehyde dehydrogenase / alcohol dehydrogenase: CVE23_10905; alcohol dehydrogenase: CVE23_12525.
- D-Glucose 1-phosphate => alpha-D-Glucose. D-Glucose 1-phosphate + H2O <=> alpha-D-Glucose + Orthophosphate (R00947, EC 3.1.3.10). Catalysed by glucose-1-phosphatase: CVE23_22095.
- D-Glucose 1-phosphate <=> alpha-D-Glucose 6-phosphate (R00959, EC 5.4.2.2). Catalysed by phosphoglucomutase: CVE23_06765.
- D-Glucose => alpha-D-Glucose 6-phosphate. Protein N(pi)-phospho-L-histidine + D-Glucose <=> Protein histidine + alpha-D-Glucose 6-phosphate (R02738, EC 2.7.1.199). Catalysed by sugar PTS system EIIA component: CVE23_04620; glucose PTS system EIICB or EIICBA component: CVE23_13825.
- Salicin => Salicin 6-phosphate. Protein N(pi)-phospho-L-histidine + Salicin <=> Protein histidine + Salicin 6-phosphate (R04394, EC 2.7.1.-). Catalysed by sugar PTS system EIIA component: CVE23_04620.
- Salicin 6-phosphate => beta-D-Glucose 6-phosphate. Salicin 6-phosphate + H2O <=> Salicyl alcohol + beta-D-Glucose 6-phosphate (R05134, EC 3.2.1.86). Catalysed by 6-phospho-beta-glucosidase: CVE23_02090, CVE23_13430, CVE23_18100, CVE23_18105, CVE23_18150.
- Arbutin => Arbutin 6-phosphate. Protein N(pi)-phospho-L-histidine + Arbutin <=> Protein histidine + Arbutin 6-phosphate (R05132, EC 2.7.1.-). Catalysed by sugar PTS system EIIA component: CVE23_04620.
- Arbutin 6-phosphate => beta-D-Glucose 6-phosphate. Arbutin 6-phosphate + H2O <=> Hydroquinone + beta-D-Glucose 6-phosphate (R05133, EC 3.2.1.86). Catalysed by 6-phospho-beta-glucosidase: CVE23_02090, CVE23_13430, CVE23_18100, CVE23_18105, CVE23_18150.

Compounds on the reference map, across all species:
Pyruvate; Acetyl-CoA; D-Glucose; Acetate; Oxaloacetate; Thiamin diphosphate; Phosphoenolpyruvate; Acetaldehyde; D-Fructose 6-phosphate; D-Glucose 1-phosphate; Glycerone phosphate; D-Glyceraldehyde 3-phosphate; (S)-Lactate; 3-Phospho-D-glycerate; beta-D-Glucose; 3-Phospho-D-glyceroyl phosphate; alpha-D-Glucose; D-Fructose 1,6-bisphosphate; Ethanol; 2-Phospho-D-glycerate; alpha-D-Glucose 6-phosphate; 2,3-Bisphospho-D-glycerate; beta-D-Glucose 6-phosphate; Salicin; 2-(alpha-Hydroxyethyl)thiamine diphosphate; Arbutin; Arbutin 6-phosphate; Salicin 6-phosphate; Enzyme N6-(lipoyl)lysine; Enzyme N6-(dihydrolipoyl)lysine; [Dihydrolipoyllysine-residue acetyltransferase] S-acetyldihydrolipoyllysine

Modules complete in this genome:
- Glycolysis, core module involving three-carbon compounds (M00002)
- Gluconeogenesis, oxaloacetate => fructose-6P (M00003)
- Glycolysis (Embden-Meyerhof pathway), glucose => pyruvate (M00001)
- Pyruvate oxidation, pyruvate => acetyl-CoA (M00307)

Related pathways:
- Citrate cycle (TCA cycle); Pentose phosphate pathway; Starch and sucrose metabolism; Pyruvate metabolism; Propanoate metabolism; Carbon fixation by Calvin cycle
